One subsystem of EMBL GEMs Streptococcus varani FF10, a genome-scale metabolic model of Streptococcus varani FF10: 13 reactions and 14 genes.
The model file names no subsystems; reactions are grouped by the subsystem or pathway that their identifiers have in BiGG, VMH, KEGG or MetaCyc, so a group may be only a fragment of its pathway.

1. 3-deoxy-D-arabino-heptulosonate 7-phosphate synthetase, EC 2.5.1.54
   D-Erythrose 4-phosphate + H2O + Phosphoenolpyruvate -> 2-Dehydro-3-deoxy-D-arabino-heptonate 7-phosphate + Phosphate  (cytosol)
   Genes: WP_093650630.1

2. 3-dehydroquinate synthase, EC 4.2.3.4
   2-Dehydro-3-deoxy-D-arabino-heptonate 7-phosphate -> 3-Dehydroquinate + Phosphate  (cytosol)
   Genes: WP_093650627.1 or WP_093650632.1

3. 3-dehydroquinate dehydratase, irreversible, EC 4.2.1.10
   3-Dehydroquinate -> 3-Dehydroshikimate + H2O  (cytosol)
   Genes: WP_093650634.1

4. Shikimate dehydrogenase, EC 1.1.1.282
   3-Dehydroshikimate + H+ + NADPH <-> NADP+ + Shikimate  (cytosol)
   Genes: WP_093650636.1

5. Shikimate kinase, EC 2.7.1.71
   ATP + Shikimate -> ADP + H+ + Shikimate 5-phosphate  (cytosol)
   Genes: WP_093650627.1

6. 3-phosphoshikimate 1-carboxyvinyltransferase, EC 2.5.1.19
   Phosphoenolpyruvate + Shikimate 5-phosphate <-> 5-O-(1-Carboxyvinyl)-3-phosphoshikimate + Phosphate  (cytosol)
   Genes: WP_093650628.1

7. Chorismate synthase, EC 4.2.3.5
   5-O-(1-Carboxyvinyl)-3-phosphoshikimate -> Chorismate + Phosphate  (cytosol)
   Genes: WP_093650655.1

8. Chorismate mutase, EC 5.4.99.5
   Chorismate -> Prephenate  (cytosol)
   Genes: WP_093650750.1

9. Prephenate dehydrogenase, EC 1.3.1.12
   NAD+ + Prephenate -> 3-(4-Hydroxyphenyl)pyruvate + CO2 + NADH  (cytosol)
   Genes: WP_093650654.1

10. Tyrosine transaminase, EC 2.6.1.1, 2.6.1.5, 2.6.1.57
   2-Oxoglutarate + L-Tyrosine <-> 3-(4-Hydroxyphenyl)pyruvate + L-Glutamate  (cytosol)
   Genes: WP_093650119.1 or WP_093650692.1

11. Phenylalanine transaminase, EC 2.6.1.9
   2-Oxoglutarate + L-Phenylalanine <-> L-Glutamate + Phenylpyruvate  (cytosol)
   Genes: WP_093650119.1 or WP_093650692.1 or WP_093650773.1

12. Prephenate dehydratase, EC 4.2.1.91
   H+ + Prephenate -> CO2 + H2O + Phenylpyruvate  (cytosol)
   Genes: WP_093650626.1 or WP_093650750.1

13. Tryptophan synthase (indole), EC 4.2.1.20
   Indole + L-Serine -> H2O + L-Tryptophan  (cytosol)
   Genes: WP_093651348.1

Subsystem: Tyrosine, Tryptophan, and Phenylalanine Metabolism